Methane metabolism - Sphingomonas daechungensis
KEGG pathway sdh00680
Organism: Sphingomonas daechungensis (Prokaryotes > Bacteria > Alphaproteobacteria > Sphingomonas)
Derived from the reference map by orthology, which does not show that the pathway is active here.
Only part of this genome's gene assignments is listed here.
Class: Metabolism > Energy metabolism

Methane is metabolized principally by methanotrophs and methanogens in the global carbon cycle. Methanotrophs consume methane as the only source of carbon, while methanogens produce methane as a metabolic byproduct. Methylotrophs, which are microorganisms that can obtain energy for growth by oxidizing one-carbon compounds, such as methanol and methane, are situated between methanotrophs and methanogens. Methanogens can obtain energy for growth by converting a limited number of substrates to methane under anaerobic conditions. Three types of methanogenic pathways are known: CO2 to methane, methanol to methane, and acetate to methane. Methanogens use 2-mercaptoethanesulfonate (CoM; coenzyme M) as the terminal methyl carrier in methanogenesis and have four enzymes for CoM biosynthesis. Coenzyme B-Coenzyme M heterodisulfide reductase (Hdr), requiring for the final reaction steps of methanogenic pathway, is divided into two types: cytoplasmic HdrABC in most methanogens and membrane-bound HdrED in Methanosarcina species. In methanotrophs and methyltrophs methane is oxidized to form formaldehyde, which is at the diverging point for further oxidation to CO2 for energy source and assimilation for biosynthesis. There are three pathways that convert formaldehyde to C2 or C3 compounds: serine pathway, ribulose monophosphate pathway, and xylulose monophosphate pathway. The first two pathways are found in prokaryotes and the third is found in yeast. As a special case of methylotrophs, various amines can be used as carbon sources in trimethylamine metabolism.

Reactions:
  Glycine => L-Serine. 5,10-Methylenetetrahydrofolate + Glycine + H2O <=> Tetrahydrofolate + L-Serine (R00945, EC 2.1.2.1). Catalysed by glycine hydroxymethyltransferase: H9L15_08915.
  2-Phospho-D-glycerate <=> Phosphoenolpyruvate. 2-Phospho-D-glycerate <=> Phosphoenolpyruvate + H2O (R00658, EC 4.2.1.11). Catalysed by enolase 1/2/3: eno (H9L15_10860).
  Oxaloacetate => (S)-Malate. (S)-Malate + NAD+ <=> Oxaloacetate + NADH + H+ (R00342, EC 1.1.1.37). Catalysed by malate dehydrogenase: mdh (H9L15_02720).
  (2R)-3-Sulfolactate => 3-Sulfopyruvate. (2R)-3-Sulfolactate + NAD+ <=> 3-Sulfopyruvate + NADH + H+ (R07136, EC 1.1.1.37). Catalysed by malate dehydrogenase: mdh.
  Glycerone phosphate <=> D-Fructose 1,6-bisphosphate. D-Fructose 1,6-bisphosphate <=> Glycerone phosphate + D-Glyceraldehyde 3-phosphate (R01068, EC 4.1.2.13). Catalysed by fructose-bisphosphate aldolase, class I: H9L15_09220.
  D-Fructose 1,6-bisphosphate => D-Fructose 6-phosphate. D-Fructose 1,6-bisphosphate + H2O <=> D-Fructose 6-phosphate + Orthophosphate (R00762, EC 3.1.3.11). Catalysed by fructose-1,6-bisphosphatase II / sedoheptulose-1,7-bisphosphatase: glpX (H9L15_15595).
  D-Fructose 6-phosphate => D-Fructose 1,6-bisphosphate. ATP + D-Fructose 6-phosphate <=> ADP + D-Fructose 1,6-bisphosphate (R00756, EC 2.7.1.11). Catalysed by ATP-dependent phosphofructokinase / diphosphate-dependent phosphofructokinase: H9L15_03730.
  O-Phospho-L-serine => L-Serine. O-Phospho-L-serine + H2O <=> L-Serine + Orthophosphate (R00582, EC 3.1.3.3). Catalysed by phosphoserine phosphatase: serB (H9L15_09970).
  L-Serine => 5,10-Methylenetetrahydromethanopterin. L-Serine + 5,6,7,8-Tetrahydromethanopterin <=> 5,10-Methylenetetrahydromethanopterin + Glycine + H2O (R09099, EC 2.1.2.1). Catalysed by glycine hydroxymethyltransferase: H9L15_08915.
  S-(Hydroxymethyl)glutathione => S-Formylglutathione. S-(Hydroxymethyl)glutathione + NAD+ <=> S-Formylglutathione + NADH + H+ (R06983, EC 1.1.1.284). Catalysed by S-(hydroxymethyl)glutathione dehydrogenase / alcohol dehydrogenase: H9L15_16215.
  S-Formylglutathione => Formate. S-Formylglutathione + H2O <=> Formate + Glutathione (R00527, EC 3.1.2.12). Catalysed by S-formylglutathione hydrolase: fghA (H9L15_16205).
